Organism: Citrobacter rodentium ICC168. Proteins placed by automatic annotation (unreviewed entries).

Member: nitrite reductase (cytochrome; ammonia-forming) (EC 1.7.2.2). Genes: nrfA (ROD_34581, D2TPY5)
  6 Fe(III)-[cytochrome c] + NH4(+) + 2 H2O = 6 Fe(II)-[cytochrome c] + nitrite + 8 H(+) [RHEA:13089]
Other members. Genes: nasB (ROD_17881, D2TL94), nirB (ROD_44441, D2TMC5)

Pathway: nitrate reduction (assimilation) (nitrogen metabolism) in Citrobacter rodentium ICC168.
